# Polyketide sugar unit biosynthesis - Brucella vulpis
KEGG pathway bvl00523
Organism: Brucella vulpis (Prokaryotes > Bacteria > Alphaproteobacteria > Brucella)
The steps and any description are KEGG's general ones. This genome's genes are matched to them by orthology.
Class: Metabolism > Metabolism of terpenoids and polyketides

[dTDP-6-deoxy-L-Tal biosynthesis, Glc-1P => dTDP-6-deoxy-L-Tal (module M01022, partly present)]
1) D-Glucose 1-phosphate => dTDP-glucose. Reaction R02328. No gene is listed for this step.
2) dTDP-glucose => dTDP-4-oxo-6-deoxy-D-glucose. dTDP-glucose <=> dTDP-4-oxo-6-deoxy-D-glucose + H2O (R06513, EC 4.2.1.46). Catalysed by dTDP-glucose 4,6-dehydratase: BF3285c2_0379.
3) dTDP-4-oxo-6-deoxy-D-glucose <=> dTDP-4-dehydro-beta-L-rhamnose (R06514, EC 5.1.3.13). Catalysed by dTDP-4-dehydrorhamnose 3,5-epimerase: rfbC (BF3285c2_1031).
4) dTDP-4-dehydro-beta-L-rhamnose => dTDP-6-deoxy-beta-L-talose. Reaction R10190 or R02776. No gene is listed for this step.
